A KEGG organism pathway
Organism: Cebus imitator (Panamanian white-faced capuchin) (Eukaryotes > Animals > Mammals > Primates)
Derived from the reference map by orthology, which does not show that the pathway is active here.

[Reaction sequence 1]
(1) Acyl-CoA + Acetyl-CoA => 3-Oxoacyl-CoA. Acyl-CoA + Acetyl-CoA <=> CoA + 3-Oxoacyl-CoA (R00391, EC 2.3.1.16). Catalysed by acetyl-CoA acyltransferase 2: ACAA2 (108305099); acetyl-CoA acyltransferase: HADHB (108301311).
(2) 3-Oxoacyl-CoA <=> (3S)-3-Hydroxyacyl-CoA. (3S)-3-Hydroxyacyl-CoA + NAD+ <=> 3-Oxoacyl-CoA + NADH + H+ (R01778, EC 1.1.1.211, 1.1.1.35). Catalysed by 3-hydroxyacyl-CoA dehydrogenase: HADH (108289564); enoyl-CoA hydratase / long-chain 3-hydroxyacyl-CoA dehydrogenase: HADHA (108301294).
(3) (3S)-3-Hydroxyacyl-CoA <=> trans-2,3-Dehydroacyl-CoA. (3S)-3-Hydroxyacyl-CoA <=> trans-2,3-Dehydroacyl-CoA + H2O (R02685, EC 4.2.1.17). Catalysed by enoyl-CoA hydratase: ECHS1 (108297204); enoyl-CoA hydratase / long-chain 3-hydroxyacyl-CoA dehydrogenase: HADHA.
(4) trans-2,3-Dehydroacyl-CoA => Acyl-CoA. Acyl-CoA + NADP+ <=> trans-2,3-Dehydroacyl-CoA + NADPH + H+ (R07162, EC 1.3.1.38). Catalysed by mitochondrial enoyl-[acyl-carrier protein] reductase / trans-2-enoyl-CoA reductase: MECR (108308792).
(5) From the substrate of step 1: Butanoyl-CoA + Acetyl-CoA => 3-Oxohexanoyl-CoA. Acetyl-CoA + Butanoyl-CoA <=> CoA + 3-Oxohexanoyl-CoA (R01177, EC 2.3.1.16). Catalysed by acetyl-CoA acyltransferase 2: ACAA2; acetyl-CoA acyltransferase: HADHB.
(6) 3-Oxohexanoyl-CoA <=> (S)-Hydroxyhexanoyl-CoA. (S)-Hydroxyhexanoyl-CoA + NAD+ <=> 3-Oxohexanoyl-CoA + NADH + H+ (R04748, EC 1.1.1.211, 1.1.1.35). Catalysed by 3-hydroxyacyl-CoA dehydrogenase: HADH; enoyl-CoA hydratase / long-chain 3-hydroxyacyl-CoA dehydrogenase: HADHA.
(7) (S)-Hydroxyhexanoyl-CoA <=> trans-Hex-2-enoyl-CoA. (S)-Hydroxyhexanoyl-CoA <=> trans-Hex-2-enoyl-CoA + H2O (R04749, EC 4.2.1.17). Catalysed by enoyl-CoA hydratase: ECHS1; enoyl-CoA hydratase / long-chain 3-hydroxyacyl-CoA dehydrogenase: HADHA.
(8) trans-Hex-2-enoyl-CoA => Hexanoyl-CoA. trans-Hex-2-enoyl-CoA + NADPH + H+ <=> Hexanoyl-CoA + NADP+ (R06985, EC 1.3.1.38). Catalysed by mitochondrial enoyl-[acyl-carrier protein] reductase / trans-2-enoyl-CoA reductase: MECR.
(9) Hexanoyl-CoA + Acetyl-CoA => 3-Oxooctanoyl-CoA. Hexanoyl-CoA + Acetyl-CoA <=> CoA + 3-Oxooctanoyl-CoA (R04747, EC 2.3.1.16). Catalysed by acetyl-CoA acyltransferase 2: ACAA2; acetyl-CoA acyltransferase: HADHB.
(10) 3-Oxooctanoyl-CoA <=> (S)-3-Hydroxyoctanoyl-CoA. (S)-3-Hydroxyoctanoyl-CoA + NAD+ <=> 3-Oxooctanoyl-CoA + NADH + H+ (R04745, EC 1.1.1.211, 1.1.1.35). Catalysed by 3-hydroxyacyl-CoA dehydrogenase: HADH; enoyl-CoA hydratase / long-chain 3-hydroxyacyl-CoA dehydrogenase: HADHA.
(11) (S)-3-Hydroxyoctanoyl-CoA <=> trans-Oct-2-enoyl-CoA. (S)-3-Hydroxyoctanoyl-CoA <=> trans-Oct-2-enoyl-CoA + H2O (R04746, EC 4.2.1.17). Catalysed by enoyl-CoA hydratase: ECHS1; enoyl-CoA hydratase / long-chain 3-hydroxyacyl-CoA dehydrogenase: HADHA.
(12) trans-Oct-2-enoyl-CoA => Octanoyl-CoA. Octanoyl-CoA + NADP+ <=> trans-Oct-2-enoyl-CoA + NADPH + H+ (R03776, EC 1.3.1.38). Catalysed by mitochondrial enoyl-[acyl-carrier protein] reductase / trans-2-enoyl-CoA reductase: MECR.
(13) Octanoyl-CoA + Acetyl-CoA => 3-Oxodecanoyl-CoA. Octanoyl-CoA + Acetyl-CoA <=> CoA + 3-Oxodecanoyl-CoA (R03778, EC 2.3.1.16). Catalysed by acetyl-CoA acyltransferase 2: ACAA2; acetyl-CoA acyltransferase: HADHB.
(14) 3-Oxodecanoyl-CoA <=> (S)-Hydroxydecanoyl-CoA. (S)-Hydroxydecanoyl-CoA + NAD+ <=> 3-Oxodecanoyl-CoA + NADH + H+ (R04743, EC 1.1.1.211, 1.1.1.35). Catalysed by 3-hydroxyacyl-CoA dehydrogenase: HADH; enoyl-CoA hydratase / long-chain 3-hydroxyacyl-CoA dehydrogenase: HADHA.
(15) (S)-Hydroxydecanoyl-CoA <=> trans-Dec-2-enoyl-CoA. (S)-Hydroxydecanoyl-CoA <=> trans-Dec-2-enoyl-CoA + H2O (R04744, EC 4.2.1.17). Catalysed by enoyl-CoA hydratase: ECHS1; enoyl-CoA hydratase / long-chain 3-hydroxyacyl-CoA dehydrogenase: HADHA.
(16) trans-Dec-2-enoyl-CoA => Decanoyl-CoA. Decanoyl-CoA + NADP+ <=> trans-Dec-2-enoyl-CoA + NADPH + H+ (R04753, EC 1.3.1.38). Catalysed by mitochondrial enoyl-[acyl-carrier protein] reductase / trans-2-enoyl-CoA reductase: MECR.
(17) Decanoyl-CoA + Acetyl-CoA => 3-Oxododecanoyl-CoA. Decanoyl-CoA + Acetyl-CoA <=> CoA + 3-Oxododecanoyl-CoA (R04742, EC 2.3.1.16). Catalysed by acetyl-CoA acyltransferase 2: ACAA2; acetyl-CoA acyltransferase: HADHB.
(18) 3-Oxododecanoyl-CoA <=> (S)-3-Hydroxydodecanoyl-CoA. (S)-3-Hydroxydodecanoyl-CoA + NAD+ <=> 3-Oxododecanoyl-CoA + NADH + H+ (R04741, EC 1.1.1.211, 1.1.1.35). Catalysed by 3-hydroxyacyl-CoA dehydrogenase: HADH; enoyl-CoA hydratase / long-chain 3-hydroxyacyl-CoA dehydrogenase: HADHA.
(19) (S)-3-Hydroxydodecanoyl-CoA <=> 2-trans-Dodecenoyl-CoA. (S)-3-Hydroxydodecanoyl-CoA <=> 2-trans-Dodecenoyl-CoA + H2O (R04170, EC 4.2.1.17). Catalysed by enoyl-CoA hydratase: ECHS1; enoyl-CoA hydratase / long-chain 3-hydroxyacyl-CoA dehydrogenase: HADHA.
(20) 2-trans-Dodecenoyl-CoA => Lauroyl-CoA. Lauroyl-CoA + NADP+ <=> 2-trans-Dodecenoyl-CoA + NADPH + H+ (R03856, EC 1.3.1.38). Catalysed by mitochondrial enoyl-[acyl-carrier protein] reductase / trans-2-enoyl-CoA reductase: MECR.
(21) Lauroyl-CoA + Acetyl-CoA => 3-Oxotetradecanoyl-CoA. Lauroyl-CoA + Acetyl-CoA <=> CoA + 3-Oxotetradecanoyl-CoA (R03858, EC 2.3.1.16). Catalysed by acetyl-CoA acyltransferase 2: ACAA2; acetyl-CoA acyltransferase: HADHB.
(22) 3-Oxotetradecanoyl-CoA <=> (S)-3-Hydroxytetradecanoyl-CoA. (S)-3-Hydroxytetradecanoyl-CoA + NAD+ <=> 3-Oxotetradecanoyl-CoA + NADH (R04739, EC 1.1.1.211, 1.1.1.35). Catalysed by 3-hydroxyacyl-CoA dehydrogenase: HADH; enoyl-CoA hydratase / long-chain 3-hydroxyacyl-CoA dehydrogenase: HADHA.
(23) (S)-3-Hydroxytetradecanoyl-CoA <=> trans-Tetradec-2-enoyl-CoA. (S)-3-Hydroxytetradecanoyl-CoA <=> trans-Tetradec-2-enoyl-CoA + H2O (R04740, EC 4.2.1.17). Catalysed by enoyl-CoA hydratase: ECHS1; enoyl-CoA hydratase / long-chain 3-hydroxyacyl-CoA dehydrogenase: HADHA.
(24) trans-Tetradec-2-enoyl-CoA => Tetradecanoyl-CoA. Tetradecanoyl-CoA + NADP+ <=> trans-Tetradec-2-enoyl-CoA + NADPH + H+ (R03989, EC 1.3.1.38). Catalysed by mitochondrial enoyl-[acyl-carrier protein] reductase / trans-2-enoyl-CoA reductase: MECR.
(25) Tetradecanoyl-CoA + Acetyl-CoA => 3-Oxopalmitoyl-CoA. Tetradecanoyl-CoA + Acetyl-CoA <=> CoA + 3-Oxopalmitoyl-CoA (R03991, EC 2.3.1.16). Catalysed by acetyl-CoA acyltransferase 2: ACAA2; acetyl-CoA acyltransferase: HADHB.
(26) 3-Oxopalmitoyl-CoA <=> (S)-3-Hydroxyhexadecanoyl-CoA. (S)-3-Hydroxyhexadecanoyl-CoA + NAD+ <=> 3-Oxopalmitoyl-CoA + NADH + H+ (R04737, EC 1.1.1.211, 1.1.1.35). Catalysed by 3-hydroxyacyl-CoA dehydrogenase: HADH; enoyl-CoA hydratase / long-chain 3-hydroxyacyl-CoA dehydrogenase: HADHA.
(27) (S)-3-Hydroxyhexadecanoyl-CoA <=> trans-Hexadec-2-enoyl-CoA. (S)-3-Hydroxyhexadecanoyl-CoA <=> trans-Hexadec-2-enoyl-CoA + H2O (R04738, EC 4.2.1.17). Catalysed by enoyl-CoA hydratase: ECHS1; enoyl-CoA hydratase / long-chain 3-hydroxyacyl-CoA dehydrogenase: HADHA.
(28) trans-Hexadec-2-enoyl-CoA => Palmitoyl-CoA. Palmitoyl-CoA + NADP+ <=> trans-Hexadec-2-enoyl-CoA + NADPH + H+ (R01278, EC 1.3.1.38). Catalysed by mitochondrial enoyl-[acyl-carrier protein] reductase / trans-2-enoyl-CoA reductase: MECR.

[Further reactions]
  Palmitoyl-CoA => Hexadecanoic acid. Palmitoyl-CoA + H2O <=> CoA + Hexadecanoic acid (R01274, EC 3.1.2.2, 3.1.2.22). Catalysed by acyl-coenzyme A thioesterase 1/2/4: 108304375, ACOT4 (108304491), 108304492; palmitoyl-protein thioesterase: PPT1 (108288842), PPT2 (108300107); acyl-coenzyme A thioesterase 7: ACOT7 (108282372), 108315899.
  Malonyl-CoA + Very-long-chain acyl-CoA => Very-long-chain 3-oxoacyl-CoA. Very-long-chain acyl-CoA + Malonyl-CoA <=> Very-long-chain 3-oxoacyl-CoA + CO2 + CoA (R10825, EC 2.3.1.199). Catalysed by elongation of very long chain fatty acids protein 6: ELOVL6 (108290051); elongation of very long chain fatty acids protein 2: ELOVL2 (108302936); elongation of very long chain fatty acids protein 5: ELOVL5 (108314144); elongation of very long chain fatty acids protein 1: ELOVL1 (108313355); elongation of very long chain fatty acids protein 3: ELOVL3 (108306284); elongation of very long chain fatty acids protein 4: ELOVL4 (108309868); elongation of very long chain fatty acids protein 7: ELOVL7 (108283056).
  Very-long-chain 3-oxoacyl-CoA => Very-long-chain (3R)-3-hydroxyacyl-CoA. Very-long-chain (3R)-3-hydroxyacyl-CoA + NADP+ <=> Very-long-chain 3-oxoacyl-CoA + NADPH + H+ (R10826, EC 1.1.1.330). Catalysed by 17beta-estradiol 17-dehydrogenase / very-long-chain 3-oxoacyl-CoA reductase: HSD17B12 (108304913).
  Very-long-chain (3R)-3-hydroxyacyl-CoA => Very-long-chain trans-2,3-dehydroacyl-CoA. Very-long-chain (3R)-3-hydroxyacyl-CoA <=> Very-long-chain trans-2,3-dehydroacyl-CoA + H2O (R10827, EC 4.2.1.134). Catalysed by very-long-chain (3R)-3-hydroxyacyl-CoA dehydratase: HACD2 (108288967), HACD3 (108292262), HACD4 (108296172), HACD1 (108305227).
  Very-long-chain trans-2,3-dehydroacyl-CoA => Long-chain acyl-CoA. Very-long-chain acyl-CoA + NADP+ <=> Very-long-chain trans-2,3-dehydroacyl-CoA + NADPH + H+ (R10828, EC 1.3.1.93). Catalysed by very-long-chain enoyl-CoA reductase: TECR (108297600).
  Long-chain acyl-CoA => Long-chain fatty acid. Long-chain acyl-CoA + H2O <=> Long-chain fatty acid + CoA (R09450, EC 3.1.2.2). Catalysed by acyl-coenzyme A thioesterase 1/2/4: 108304375, ACOT4, 108304492; acyl-coenzyme A thioesterase THEM4: THEM4 (108316400); acyl-coenzyme A thioesterase 7: ACOT7, 108315899; acyl-coenzyme A thioesterase THEM5: THEM5 (108316407); acyl-coenzyme A thioesterase MBLAC2: MBLAC2 (108289193).

The pathway described above: Fatty acid elongation - Cebus imitator (Panamanian white-faced capuchin)
KEGG pathway cimi00062
Class: Metabolism > Lipid metabolism

[Modules complete in this genome]
  Fatty acid elongation in endoplasmic reticulum (M00415)
  Fatty acid elongation in mitochondria (M00085)
